Organism: Chenopodium quinoa
Source: MapMan bin assignment (PLAZA 5.0)

Genes assigned to this bin (2):
- AUR62012202
- LOC110699228 (sedoheptulose-1,7-bisphosphatase, chloroplastic-like)

MapMan bin: Photosynthesis > calvin cycle > sedoheptulose-1,7-bisphosphatase
Identifier: 1.2.8
Parent bin: Photosynthesis > calvin cycle
